Organism: Aurantiacibacter xanthus. Proteins placed by automatic annotation (unreviewed entries).

Sub-pathway: AMP from ADP
Step 1 of 1: adenylate kinase (EC 2.7.4.3). Genes: adk (D2V17_00320, A0A3A1PIJ1)
  AMP + ATP = 2 ADP [RHEA:12973]

Sub-pathway: AMP from adenine
Step 1 of 1: adenine phosphoribosyltransferase (EC 2.4.2.7). Genes: apt (D2V17_16705, A0A3A1P4M5)
  AMP + diphosphate = 5-phospho-alpha-D-ribose 1-diphosphate + adenine [RHEA:16609]

Pathway: AMP biosynthesis via salvage pathway (purine metabolism) in Aurantiacibacter xanthus.
